Pathway: Ascorbate and aldarate metabolism - Fusarium vanettenii
KEGG pathway nhe00053
Organism: Fusarium vanettenii (Eukaryotes > Fungi > Ascomycetes > Sordariomycetes)
The steps and any description are KEGG's general ones. This genome's genes are matched to them by orthology.
Class: Metabolism > Carbohydrate metabolism

Ascorbate biosynthesis, animals, glucose-1P => ascorbate (module M00129, partly present)
1. D-Glucose 1-phosphate => UDP-glucose. UTP + D-Glucose 1-phosphate <=> Diphosphate + UDP-glucose (R00289, EC 2.7.7.9). Catalysed by UTP--glucose-1-phosphate uridylyltransferase: NECHADRAFT_65653.
2. UDP-glucose => UDP-glucuronate. UDP-glucose + H2O + 2 NAD+ <=> UDP-glucuronate + 2 NADH + 2 H+ (R00286, EC 1.1.1.22). Catalysed by UDPglucose 6-dehydrogenase: NECHADRAFT_104686.
3. UDP-glucuronate <=> beta-D-Glucuronoside. Reaction R01383. No gene is listed for this step.
4. beta-D-Glucuronoside => D-Glucuronate. H2O + beta-D-Glucuronoside <=> D-Glucuronate + Alcohol (R01478, EC 3.2.1.31). Catalysed by beta-glucuronidase: NECHADRAFT_106289.
5. D-Glucuronate <=> L-Gulonate. L-Gulonate + NADP+ <=> D-Glucuronate + NADPH + H+ (R01481, EC 1.1.1.2). Catalysed by alcohol dehydrogenase (NADP+): NECHADRAFT_37210, NECHADRAFT_68747, NECHADRAFT_92305, NECHADRAFT_65053, NECHADRAFT_89693.
6. L-Gulonate <=> L-Gulono-1,4-lactone. L-Gulono-1,4-lactone + H2O <=> L-Gulonate (R02933, EC 3.1.1.17). Catalysed by gluconolactonase: NECHADRAFT_51180, NECHADRAFT_97553, NECHADRAFT_78471, NECHADRAFT_45251.
7. L-Gulono-1,4-lactone => Ascorbate. L-Gulono-1,4-lactone + Oxygen <=> L-xylo-Hexulonolactone + Hydrogen peroxide (R03184, EC 1.1.3.8). Catalysed by L-gulonolactone oxidase: NECHADRAFT_89432. Then: Ascorbate <=> L-xylo-Hexulonolactone (R00647). Non-enzymatic. Alternatively: L-Gulono-1,4-lactone + Oxygen <=> Ascorbate + Hydrogen peroxide (R10053, EC 1.1.3.8). Catalysed by L-gulonolactone oxidase: NECHADRAFT_89432.

Further reactions
  myo-Inositol => D-Glucuronate. myo-Inositol + Oxygen <=> D-Glucuronate + H2O (R01184, EC 1.13.99.1). Catalysed by inositol oxygenase: NECHADRAFT_69919.
  D-Glucuronolactone <=> D-Glucarate. D-Glucuronolactone + NAD+ + 2 H2O <=> D-Glucarate + NADH + H+ (R02957, EC 1.2.1.3). Catalysed by aldehyde dehydrogenase (NAD+): NECHADRAFT_55539, NECHADRAFT_55510, NECHADRAFT_93164, NECHADRAFT_42156, NECHADRAFT_80606, NECHADRAFT_84385, NECHADRAFT_99005, NECHADRAFT_94699, NECHADRAFT_65782, NECHADRAFT_47412, NECHADRAFT_72458, NECHADRAFT_44403, NECHADRAFT_54204, NECHADRAFT_70076, NECHADRAFT_82976, NECHADRAFT_94167, NECHADRAFT_98069, NECHADRAFT_41063.
  D-Glucarate <=> 5-Dehydro-4-deoxy-D-glucarate. D-Glucarate <=> 5-Dehydro-4-deoxy-D-glucarate + H2O (R02752, EC 4.2.1.40). Catalysed by glucarate dehydratase: NECHADRAFT_53344.
  2,5-Dioxopentanoate <=> 2-Oxoglutarate. 2,5-Dioxopentanoate + NADP+ + H2O <=> 2-Oxoglutarate + NADPH + H+ (R00264, EC 1.2.1.3). Catalysed by aldehyde dehydrogenase (NAD+): NECHADRAFT_55539, NECHADRAFT_55510, NECHADRAFT_93164, NECHADRAFT_42156, NECHADRAFT_80606, NECHADRAFT_84385, NECHADRAFT_99005, NECHADRAFT_94699, NECHADRAFT_65782, NECHADRAFT_47412, NECHADRAFT_72458, NECHADRAFT_44403, NECHADRAFT_54204, NECHADRAFT_70076, NECHADRAFT_82976, NECHADRAFT_94167, NECHADRAFT_98069, NECHADRAFT_41063.
  D-Glucarate <=> 2-Dehydro-3-deoxy-D-glucarate. D-Glucarate <=> 2-Dehydro-3-deoxy-D-glucarate + H2O (R08056, EC 4.2.1.40). Catalysed by glucarate dehydratase: NECHADRAFT_53344.
  D-Arabinose <=> D-Arabinono-1,4-lactone. D-Arabinose + NAD+ <=> D-Arabinono-1,4-lactone + NADH + H+ (R01574, EC 1.1.1.116). Catalysed by D-arabinose 1-dehydrogenase: NECHADRAFT_89282.
  D-Arabinono-1,4-lactone => Dehydro-D-arabinono-1,4-lactone. D-Arabinono-1,4-lactone + Oxygen <=> Dehydro-D-arabinono-1,4-lactone + Hydrogen peroxide (R02715, EC 1.1.3.37). Catalysed by D-arabinono-1,4-lactone oxidase: NECHADRAFT_59191.
